MapMan bin: Protein modification > phosphorylation > protein aspartate phosphatase superfamily > FCP phosphatase families > subcluster B phosphatase
Species: Fragaria vesca
Database: MapMan bin assignment (PLAZA 5.0)
Identifier: 18.4.26.1.1
Parent bin: Protein modification > phosphorylation > protein aspartate phosphatase superfamily > FCP phosphatase families

Genes assigned to this bin (2):
- FvH4_3g06370
- FvH4_4g23810
